KBase model GCF_000018365.1: Glycine, serine and threonine metabolism
Organism: Thermococcus onnurineus NA1
19 reactions and 19 genes.
The model file names no subsystems; reactions are grouped by the subsystem or pathway that their identifiers have in BiGG, VMH, KEGG or MetaCyc, so a group may be only a fragment of its pathway.

- ATP + Glycerate ⇌ ADP + H+ + 3-Phosphoglycerate in the cytosol. ATP:(R)-glycerate 3-phosphotransferase (EC 2.7.1.31), encoded by TON_RS06220.
- NAD + 3-Phosphoglycerate ⇌ NADH + H+ + 3-Phosphonooxypyruvate in the cytosol. 3-Phospho-D-glycerate:NAD+ 2-oxidoreductase (EC 1.1.1.95), encoded by TON_RS07460.
- L-Glutamate + 3-Phosphonooxypyruvate → 2-Oxoglutarate + phosphoserine in the cytosol. 3-Phosphoserine:2-oxoglutarate aminotransferase (EC 2.6.1.52), no gene assigned.
- H2O + phosphoserine → Phosphate + L-Serine in the cytosol. O-phospho-L-serine phosphohydrolase (EC 3.1.3.3), encoded by TON_RS05890 and TON_RS07670 and TON_RS05950.
- H2O + Glycine + 5-10-Methylenetetrahydrofolate ⇌ L-Serine + Tetrahydrofolate in the cytosol. 5,10-Methylenetetrahydrofolate:glycine hydroxymethyltransferase (EC 2.1.2.1), encoded by glyA [TON_RS04215].
- Tetrahydrofolate + S-Aminomethyldihydrolipoylprotein → NH3 + 5-10-Methylenetetrahydrofolate + Dihydrolipolprotein in the cytosol. S-aminomethyldihydrolipoylprotein:(6S)-tetrahydrofolate aminomethyltransferase (ammonia-forming) (EC 2.1.2.10), encoded by gcvH [TON_RS06745] and gcvT [TON_RS07615].
- NAD + Dihydrolipolprotein ⇌ NADH + H+ + Lipoylprotein in the cytosol. dihydrolipoylprotein:NAD+ oxidoreductase (EC 1.8.1.4), encoded by gcvH [TON_RS06745] or (gcvPB [TON_RS01115] and gcvH [TON_RS06745] and gcvPA [TON_RS01110]).
- Glycine + H+ + Lipoylprotein → CO2 + S-Aminomethyldihydrolipoylprotein in the cytosol. glycine:lipoylprotein oxidoreductase (decarboxylating and acceptor-aminomethylating) (EC 1.4.4.2), encoded by gcvPB [TON_RS01115] or gcvPA [TON_RS01110].
- H2O + O2 + Sarcosine → H2O2 + Glycine + Formaldehyde in the cytosol. Sarcosine:oxygen oxidoreductase (demethylating) (EC 1.5.3.1), encoded by TON_RS06410 and TON_RS06430 and TON_RS06480.
- Acetyl-CoA + Glycine ⇌ CoA + L-2-Amino-acetoacetate in the cytosol. Acetyl-CoA:glycine C-acetyltransferase (EC 2.3.1.29), encoded by kbl [TON_RS07210].
- NAD + L-Threonine ⇌ NADH + H+ + L-2-Amino-acetoacetate in the cytosol. L-Threonine:NAD+ oxidoreductase (EC 1.1.1.103), encoded by tdh [TON_RS02080].
- NAD + L-Homoserine ⇌ NADH + H+ + L-Aspartate4-semialdehyde in the cytosol. L-Homoserine:NAD+ oxidoreductase (EC 1.1.1.3), encoded by TON_RS00180.
- NADP + L-Homoserine ⇌ NADPH + H+ + L-Aspartate4-semialdehyde in the cytosol. L-Homoserine:NADP+ oxidoreductase (EC 1.1.1.3), encoded by TON_RS00180.
- NADP + Glycerate ⇌ NADPH + H+ + Hydroxypyruvate in the cytosol. D-Glycerate:NADP+ 2-oxidoreductase (EC 1.1.1.79, 1.1.1.81), encoded by gyaR [TON_RS04825].
- NAD + Glycerate ⇌ NADH + H+ + Hydroxypyruvate in the cytosol. D-Glycerate:NAD+ 2-oxidoreductase (EC 1.1.1.26, 1.1.1.29, 1.1.1.81), encoded by gyaR [TON_RS04825].
- H2O + O-Phospho-L-homoserine → Phosphate + L-Threonine in the cytosol. O-phospho-L-homoserine phosphate-lyase (adding water;L-threonine-forming) (EC 4.2.3.1, 4.2.99.2), encoded by thrC [TON_RS07275] and thrC [TON_RS06240] and TON_RS00870.
- L-Threonine → NH3 + 2-Oxobutyrate in the cytosol. L-threonine ammonia-lyase (2-oxobutanoate-forming) (EC 4.3.1.19), no gene assigned.
- ATP + L-Aspartate → ADP + 4-Phospho-L-aspartate in the cytosol. ATP:L-aspartate 4-phosphotransferase (EC 2.7.2.4), no gene assigned.
- NADPH + H+ + 4-Phospho-L-aspartate → NADP + Phosphate + L-Aspartate4-semialdehyde in the cytosol. L-Aspartate-4-semialdehyde:NADP+ oxidoreductase (phosphorylating) (EC 1.2.1.11), no gene assigned.